EMBL GEMs Fictibacillus phosphorivorans G25 29: Nucleotide Salvage Pathway
Organism: Fictibacillus phosphorivorans G25 29
106 reactions and 66 genes.
The model file names no subsystems; reactions are grouped by the subsystem or pathway that their identifiers have in BiGG, VMH, KEGG or MetaCyc, so a group may be only a fragment of its pathway.

1. 2',3'-cyclic-nucleotide phosphodiesterase (UMP) (periplasm), EC 3.1.4.16
   2',3'-Cyclic UMP + H2O -> 3'-UMP + H+  (periplasm)
   Genes: WP_066394254.1

2. 3'-nucleotidase (UMP) (periplasm), EC 3.1.3.6
   3'-UMP + H2O -> Phosphate + Uridine  (periplasm)
   Genes: WP_066394254.1

3. 2',3'-cyclic-nucleotide phosphodiesterase (CMP) (periplasm), EC 3.1.4.16
   2',3'-Cyclic CMP + H2O -> 3'-cmp + H+  (periplasm)
   Genes: WP_066394254.1

4. 3'-nucleotidase (CMP) (periplasm), EC 3.1.3.6
   3'-cmp + H2O -> Cytidine + Phosphate  (periplasm)
   Genes: WP_066394254.1

5. 2',3'-cyclic-nucleotide phosphodiesterase (AMP) (periplasm), EC 3.1.4.16
   2',3'-Cyclic AMP + H2O -> 3'-AMP + H+  (periplasm)
   Genes: WP_066394254.1

6. 3'-nucleotidase (AMP) (periplasm), EC 3.1.3.6
   3'-AMP + H2O -> Adenosine + Phosphate  (periplasm)
   Genes: WP_066394254.1

7. 2',3'-cyclic-nucleotide phosphodiesterase (GMP) (periplasm), EC 3.1.4.16
   2',3'-Cyclic GMP + H2O -> 3'-GMP + H+  (periplasm)
   Genes: WP_066394254.1

8. 3'-nucleotidase (GMP) (periplasm), EC 3.1.3.6
   3'-GMP + H2O -> Guanosine + Phosphate  (periplasm)
   Genes: WP_066394254.1

9. Adenylate kinase, EC 2.7.4.3
   AMP + ATP <-> 2 ADP  (cytosol)
   Genes: WP_066390692.1

10. Adenylate cyclase, EC 4.6.1.1
   ATP -> CAMP + Diphosphate  (cytosol)
   Genes: WP_066394020.1

11. 3',5'-cyclic-nucleotide phosphodiesterase, EC 3.1.4.53
   CAMP + H2O -> AMP + H+  (cytosol)
   Genes: WP_066392759.1

12. ADPribose diphosphatase, EC 3.6.1.13
   ADPribose + H2O -> AMP + 2 H+ + Alpha-D-Ribose 5-phosphate  (cytosol)
   Genes: WP_066391871.1 or WP_066394548.1 or WP_066394653.1 or WP_066395878.1 or WP_066398344.1 or WP_066399261.1 or WP_082861291.1

13. ATP amine hydrolysis (spontaneous), EC 3.5.4.18
   ATP + H+ + H2O -> ITP + Ammonium  (cytosol)
   Genes: none (spontaneous)

14. Nucleoside-triphosphatase (ITP), EC 3.6.1.5
   H2O + ITP -> H+ + IDP + Phosphate  (cytosol)
   Genes: WP_066393554.1 or WP_066396904.1

15. Nucleoside triphosphate pyrophosphorylase (itp), EC 3.6.1.8
   H2O + ITP -> H+ + IMP + Diphosphate  (cytosol)
   Genes: WP_066390529.1 or WP_066396633.1

16. Cytidylate kinase (CMP), EC 2.7.4.25
   ATP + CMP <-> ADP + CDP  (cytosol)
   Genes: WP_066395722.1 or WP_066397410.1

17. Nucleoside-diphosphate kinase (ATP:CDP), EC 2.7.4.6
   ATP + CDP <-> ADP + CTP  (cytosol)
   Genes: WP_066395665.1

18. Nucleoside-triphosphatase (CTP), EC 3.6.1.5
   CTP + H2O -> CDP + H+ + Phosphate  (cytosol)
   Genes: WP_066393554.1

19. Ribonucleoside-diphosphate reductase (CDP), EC 1.17.4.1
   CDP + Reduced thioredoxin -> DCDP + H2O + Oxidized thioredoxin  (cytosol)
   Genes: WP_066396069.1 or WP_066396676.1 or (WP_066396331.1 and WP_082861447.1)

20. Cytidylate kinase (dCMP), EC 2.7.4.25
   ATP + DCMP <-> ADP + DCDP  (cytosol)
   Genes: WP_066395722.1 or WP_066397410.1

21. Nucleoside-diphosphate kinase (ATP:dCDP), EC 2.7.4.6
   ATP + DCDP <-> ADP + DCTP  (cytosol)
   Genes: WP_066395665.1

22. Nucleoside triphosphate pyrophosphorylase (dctp), EC 3.6.1.65
   DCTP + H2O -> DCMP + H+ + Diphosphate  (cytosol)
   Genes: WP_066390529.1 or WP_066392417.1 or WP_066394548.1 or WP_066394679.1 or WP_066397616.1 or WP_066399344.1

23. 5'-nucleotidase (dCMP), EC 3.1.3.89
   DCMP + H2O -> Deoxycytidine + Phosphate  (cytosol)
   Genes: WP_066394254.1

24. Deoxycytidine deaminase, EC 3.5.4.5
   Deoxycytidine + H+ + H2O -> Deoxyuridine + Ammonium  (cytosol)
   Genes: WP_066396270.1

25. Deoxyuridine kinase (ATP:Deoxyuridine), EC 2.7.1.21
   ATP + Deoxyuridine -> ADP + DUMP + H+  (cytosol)
   Genes: WP_066399020.1

26. 5'-nucleotidase (dUMP), EC 3.1.3.89
   DUMP + H2O -> Deoxyuridine + Phosphate  (cytosol)
   Genes: WP_066392168.1 or WP_066394254.1 or WP_066395342.1

27. Deoxyuridine phosphorylase, EC 2.4.2.4
   Deoxyuridine + Phosphate <-> 2-Deoxy-D-ribose 1-phosphate + Uracil  (cytosol)
   Genes: WP_066395852.1

28. Purine-nucleoside phosphorylase (Deoxyadenosine), EC 2.4.2.1
   Deoxyadenosine + Phosphate <-> 2-Deoxy-D-ribose 1-phosphate + Adenine  (cytosol)
   Genes: WP_066395854.1 or WP_066398387.1

29. Purine-nucleoside phosphorylase (Deoxyguanosine), EC 2.4.2.4
   Deoxyguanosine + Phosphate <-> 2-Deoxy-D-ribose 1-phosphate + Guanine  (cytosol)
   Genes: WP_066395854.1 or WP_066398387.1

30. Purine-nucleoside phosphorylase (Deoxyinosine), EC 2.4.2.4
   Deoxyinosine + Phosphate <-> 2-Deoxy-D-ribose 1-phosphate + Hypoxanthine  (cytosol)
   Genes: WP_066395854.1 or WP_066398387.1

31. Thymidine phosphorylase, EC 2.4.2.4
   Phosphate + Thymidine <-> 2-Deoxy-D-ribose 1-phosphate + Thymine  (cytosol)
   Genes: WP_066395852.1

32. Hypoxanthine phosphoribosyltransferase (Hypoxanthine), EC 2.4.2.8
   Hypoxanthine + 5-Phospho-alpha-D-ribose 1-diphosphate -> IMP + Diphosphate  (cytosol)
   Genes: WP_066390553.1

33. Purine-nucleoside phosphorylase (Inosine), EC 2.4.2.15
   Inosine + Phosphate <-> Hypoxanthine + Alpha-D-Ribose 1-phosphate  (cytosol)
   Genes: WP_066395854.1 or WP_066398387.1

34. Purine-nucleoside phosphorylase (Adenosine), EC 2.4.2.1
   Adenosine + Phosphate <-> Adenine + Alpha-D-Ribose 1-phosphate  (cytosol)
   Genes: WP_066395854.1 or WP_066398387.1

35. Adenine deaminase, EC 3.5.4.2
   Adenine + H+ + H2O -> Hypoxanthine + Ammonium  (cytosol)
   Genes: WP_066390828.1 or WP_066399321.1

36. Adenine phosphoribosyltransferase, EC 2.4.2.8
   Adenine + 5-Phospho-alpha-D-ribose 1-diphosphate -> AMP + Diphosphate  (cytosol)
   Genes: WP_066239566.1 or WP_066390500.1

37. Purine-nucleoside phosphorylase (Guanosine), EC 2.4.2.15
   Guanosine + Phosphate <-> Guanine + Alpha-D-Ribose 1-phosphate  (cytosol)
   Genes: WP_066395854.1 or WP_066398387.1

38. Guanine phosphoribosyltransferase, EC 2.4.2.8
   Guanine + 5-Phospho-alpha-D-ribose 1-diphosphate -> GMP + Diphosphate  (cytosol)
   Genes: WP_066390500.1 or WP_066390553.1

39. Guanylate kinase (GMP:ATP), EC 2.7.4.8
   ATP + GMP <-> ADP + GDP  (cytosol)
   Genes: WP_066393532.1

40. 5'-nucleotidase (GMP), EC 3.1.3.5
   GMP + H2O -> Guanosine + Phosphate  (cytosol)
   Genes: WP_066394254.1

41. Purine-nucleoside phosphorylase (Xanthosine), EC 2.4.2.1
   Phosphate + Xanthosine <-> Alpha-D-Ribose 1-phosphate + Xanthine  (cytosol)
   Genes: WP_066395854.1 or WP_066398387.1

42. Pyrimidine-nucleoside phosphorylase (uracil), EC 2.4.2.3
   Phosphate + Uridine <-> Alpha-D-Ribose 1-phosphate + Uracil  (cytosol)
   Genes: WP_066395852.1

43. Uracil phosphoribosyltransferase, EC 2.4.2.9
   5-Phospho-alpha-D-ribose 1-diphosphate + Uracil -> Diphosphate + UMP  (cytosol)
   Genes: WP_066393489.1 or WP_066398955.1

44. 5'-nucleotidase (UMP), EC 3.1.3.5
   H2O + UMP -> Phosphate + Uridine  (cytosol)
   Genes: WP_066392168.1 or WP_066394254.1 or WP_066395342.1

45. Uridine kinase  ATPUridine, EC 2.7.1.48
   ATP + Uridine -> ADP + H+ + UMP  (cytosol)
   Genes: WP_066392350.1 or WP_066396435.1

46. UMP kinase, EC 2.7.4.4
   ATP + UMP <-> ADP + UDP  (cytosol)
   Genes: WP_066393724.1 or WP_066395722.1 or WP_066397410.1

47. Uridine kinase (GTP:Uridine), EC 2.7.1.48
   GTP + Uridine -> GDP + H+ + UMP  (cytosol)
   Genes: WP_066392350.1 or WP_066396435.1

48. Xanthine phosphoribosyltransferase, EC 2.4.2.8
   5-Phospho-alpha-D-ribose 1-diphosphate + Xanthine -> Diphosphate + Xanthosine 5'-phosphate  (cytosol)
   Genes: WP_066390500.1 or WP_066394248.1

49. 5'-nucleotidase (XMP), EC 3.1.3.5
   H2O + Xanthosine 5'-phosphate -> Phosphate + Xanthosine  (cytosol)
   Genes: WP_066394254.1

50. Xanthosine hydrolase, EC 3.2.2.1
   H2O + Xanthosine -> D-Ribose + Xanthine  (cytosol)
   Genes: WP_066398729.1

51. Thymidylate synthase, EC 2.1.1.45
   DUMP + 5,10-Methylenetetrahydrofolate -> 7,8-Dihydrofolate + DTMP  (cytosol)
   Genes: WP_066397322.1

52. DTMP kinase, EC 2.7.4.9
   ATP + DTMP <-> ADP + DTDP  (cytosol)
   Genes: WP_066390468.1

53. Nucleoside-diphosphate kinase (ATP:dTDP), EC 2.7.4.6
   ATP + DTDP <-> ADP + DTTP  (cytosol)
   Genes: WP_066395665.1

54. Nucleoside triphosphate pyrophosphorylase (dttp), EC 3.6.1.19
   DTTP + H2O -> DTMP + H+ + Diphosphate  (cytosol)
   Genes: WP_066390529.1 or WP_066392417.1 or WP_066394548.1 or WP_066394679.1

55. 5'-nucleotidase (dTMP), EC 3.1.3.89
   DTMP + H2O -> Phosphate + Thymidine  (cytosol)
   Genes: WP_066392168.1 or WP_066394254.1 or WP_066395342.1

56. Thymidine kinase (ATP:thymidine), EC 2.7.1.21
   ATP + Thymidine -> ADP + DTMP + H+  (cytosol)
   Genes: WP_066399020.1

57. Uridylate kinase (dUMP), EC 2.7.4.9
   ATP + DUMP <-> ADP + DUDP  (cytosol)
   Genes: WP_066390468.1 or WP_066393724.1 or WP_066395722.1 or WP_066397410.1

58. Nucleoside-diphosphate kinase (ATP:dUDP), EC 2.7.4.6
   ATP + DUDP <-> ADP + DUTP  (cytosol)
   Genes: WP_066395665.1

59. DUTP diphosphatase, EC 3.6.1.23
   DUTP + H2O -> DUMP + H+ + Diphosphate  (cytosol)
   Genes: WP_066392417.1 or WP_066394548.1 or WP_066394679.1

60. Nucleoside triphosphate pyrophosphorylase (ctp), EC 3.6.1.8
   CTP + H2O -> CMP + H+ + Diphosphate  (cytosol)
   Genes: WP_066390529.1 or WP_066394548.1 or WP_066394679.1 or WP_066397616.1 or WP_066399344.1

61. Ribonucleoside triphosphate reductase  CTP, EC 1.17.4.2
   CTP + Reduced thioredoxin -> DCTP + H2O + Oxidized thioredoxin  (cytosol)
   Genes: WP_066396896.1

62. Diguanylate cyclase
   2 GTP -> 2 Diphosphate + Cyclic diguanosine monophosphate  (cytosol)
   Genes: WP_066392057.1 or WP_066392065.1 or WP_066392382.1 or WP_066392657.1 or WP_066395740.1 or WP_066396967.1 or WP_066398353.1 or WP_082861407.1 or WP_082861462.1 or WP_082861554.1

63. GTP amine hydrolysis (spontaneous)
   GTP + H+ + H2O -> Ammonium + XTP  (cytosol)
   Genes: none (spontaneous)

64. Nucleoside triphosphate pyrophosphorylase (xtp), EC 3.6.1.66
   H2O + XTP -> H+ + Diphosphate + Xanthosine 5'-phosphate  (cytosol)
   Genes: WP_066396633.1

65. Inosine hydrolase, EC 3.2.2.8
   H2O + Inosine -> Hypoxanthine + D-Ribose  (cytosol)
   Genes: WP_066398729.1

66. Linear diguanylate phosphodiesterase
   H2O + 5-Phosphoguanylyl(3->5)guanosine -> 2 GMP + H+  (cytosol)

67. Nucleoside-diphosphate kinase (ATP:GDP), EC 2.7.4.6
   ATP + GDP <-> ADP + GTP  (cytosol)
   Genes: WP_066395665.1

68. Nucleoside-diphosphate kinase (ATP:UDP), EC 2.7.4.6
   ATP + UDP <-> ADP + UTP  (cytosol)
   Genes: WP_066395665.1

69. Nucleoside triphosphate pyrophosphorylase (utp), EC 3.6.1.8
   H2O + UTP -> H+ + Diphosphate + UMP  (cytosol)
   Genes: WP_066390529.1

70. Ribonucleoside triphosphate reductase  UTP, EC 1.17.4.2
   Reduced thioredoxin + UTP -> DUTP + H2O + Oxidized thioredoxin  (cytosol)
   Genes: WP_066396896.1

71. Nicotinate-nucleotide adenylyltransferase, EC 2.7.7.18
   ATP + H+ + Nicotinate D-ribonucleotide <-> Deamino-NAD+ + Diphosphate  (cytosol)
   Genes: WP_066396351.1 or WP_066399273.1

72. 5'-nucleotidase (XMP), EC 3.1.3.5
   H2O + Xanthosine 5'-phosphate -> Phosphate + Xanthosine  (periplasm)
   Genes: WP_066399165.1

73. 5'-nucleotidase (IMP), EC 3.1.3.5
   H2O + IMP -> Inosine + Phosphate  (periplasm)
   Genes: WP_066399165.1

74. 5'-nucleotidase (UMP), EC 3.1.3.5
   H2O + UMP -> Phosphate + Uridine  (periplasm)
   Genes: WP_066399165.1

75. 5'-nucleotidase (dCMP), EC 3.1.3.89
   DCMP + H2O -> Deoxycytidine + Phosphate  (periplasm)
   Genes: WP_066399165.1

76. 5'-nucleotidase (CMP), EC 3.1.3.91
   CMP + H2O -> Cytidine + Phosphate  (cytosol)
   Genes: WP_066394254.1

77. Cytidine deaminase, EC 3.5.4.5
   Cytidine + H+ + H2O -> Ammonium + Uridine  (cytosol)
   Genes: WP_066396270.1

78. ATP:cytidine 5'-phosphotransferase, EC 2.7.1.48
   ATP + Cytidine -> ADP + CMP + H+  (cytosol)
   Genes: WP_066392350.1 or WP_066396435.1

79. Cytidine kinase (GTP), EC 2.7.1.48
   Cytidine + GTP -> CMP + GDP + H+  (cytosol)
   Genes: WP_066392350.1 or WP_066396435.1

80. 5'-nucleotidase (CMP), EC 3.1.3.91
   CMP + H2O -> Cytidine + Phosphate  (periplasm)
   Genes: WP_066399165.1

81. 5'-nucleotidase (dTMP), EC 3.1.3.89
   DTMP + H2O -> Phosphate + Thymidine  (periplasm)
   Genes: WP_066399165.1

82. 5'-nucleotidase (dAMP), EC 3.1.3.89
   DAMP + H2O -> Deoxyadenosine + Phosphate  (periplasm)
   Genes: WP_066399165.1

83. 5'-nucleotidase (AMP), EC 3.1.3.5
   AMP + H2O -> Adenosine + Phosphate  (cytosol)
   Genes: WP_066394254.1

84. Adenosine kinase, EC 2.7.1.74
   Adenosine + ATP -> ADP + AMP + H+  (cytosol)
   Genes: WP_066390443.1

85. 5'-nucleotidase (AMP), EC 3.1.3.5
   AMP + H2O -> Adenosine + Phosphate  (periplasm)
   Genes: WP_066399165.1

86. 5'-nucleotidase (dGMP), EC 3.1.3.89
   DGMP + H2O -> Deoxyguanosine + Phosphate  (periplasm)
   Genes: WP_066399165.1

87. 5'-nucleotidase (GMP), EC 3.1.3.5
   GMP + H2O -> Guanosine + Phosphate  (periplasm)
   Genes: WP_066399165.1

88. Nucleoside-triphosphatase (GTP), EC 3.6.5.6
   GTP + H2O -> GDP + H+ + Phosphate  (cytosol)
   Genes: WP_066393554.1

89. Nucleoside triphosphate pyrophosphorylase (gtp), EC 3.6.1.8
   GTP + H2O -> GMP + H+ + Diphosphate  (cytosol)
   Genes: WP_066390529.1 or WP_066397034.1 or WP_082861571.1

90. Nucleoside triphosphate pyrophosphorylase (atp), EC 3.6.1.8
   ATP + H2O -> AMP + H+ + Diphosphate  (cytosol)
   Genes: WP_066390529.1

91. Ribonucleoside-diphosphate reductase (ADP), EC 1.17.4.1
   ADP + Reduced thioredoxin -> DADP + H2O + Oxidized thioredoxin  (cytosol)
   Genes: WP_066396069.1 or WP_066396676.1 or (WP_066396331.1 and WP_082861447.1)

92. Deoxyadenylate kinase, EC 2.7.4.3
   ATP + DAMP <-> ADP + DADP  (cytosol)
   Genes: WP_066390692.1

93. Nucleoside-diphosphate kinase (ATP:dADP), EC 2.7.4.6
   ATP + DADP <-> ADP + DATP  (cytosol)
   Genes: WP_066395665.1

94. DATP amine hydrolysis (spontaneous)
   DATP + H+ + H2O -> DITP + Ammonium  (cytosol)
   Genes: none (spontaneous)

95. Nucleoside triphosphate pyrophosphorylase (ditp), EC 3.6.1.66
   DITP + H2O -> DIMP + H+ + Diphosphate  (cytosol)
   Genes: WP_066390529.1 or WP_066396633.1

96. 5'-nucleotidase (dIMP)
   DIMP + H2O -> Deoxyinosine + Phosphate  (cytosol)

97. Nucleoside triphosphate pyrophosphorylase (datp), EC 3.6.1.19
   DATP + H2O -> DAMP + H+ + Diphosphate  (cytosol)
   Genes: WP_066390529.1 or WP_066394590.1 or WP_066394679.1

98. 5'-nucleotidase (dAMP), EC 3.1.3.89
   DAMP + H2O -> Deoxyadenosine + Phosphate  (cytosol)
   Genes: WP_066394254.1

99. Ribonucleoside-diphosphate reductase (GDP), EC 1.17.4.1
   GDP + Reduced thioredoxin -> DGDP + H2O + Oxidized thioredoxin  (cytosol)
   Genes: WP_066396069.1 or WP_066396676.1 or (WP_066396331.1 and WP_082861447.1)

100. Deoxyguanylate kinase (dGMP:ATP), EC 2.7.4.8
   ATP + DGMP <-> ADP + DGDP  (cytosol)
   Genes: WP_066393532.1

101. Nucleoside-diphosphate kinase (ATP:dGDP), EC 2.7.4.6
   ATP + DGDP <-> ADP + DGTP  (cytosol)
   Genes: WP_066395665.1

102. Nucleoside triphosphate pyrophosphorylase (dgtp), EC 3.6.1.19
   DGTP + H2O -> DGMP + H+ + Diphosphate  (cytosol)
   Genes: WP_066390529.1 or WP_066397034.1 or WP_082861571.1

103. 5'-nucleotidase (dGMP), EC 3.1.3.89
   DGMP + H2O -> Deoxyguanosine + Phosphate  (cytosol)
   Genes: WP_066394254.1

104. Ribonucleoside-diphosphate reductase (UDP), EC 1.17.4.1
   Reduced thioredoxin + UDP -> DUDP + H2O + Oxidized thioredoxin  (cytosol)
   Genes: WP_066396069.1 or WP_066396676.1 or (WP_066396331.1 and WP_082861447.1)

105. Ribonucleoside triphosphate reductase  ATP, EC 1.17.4.2
   ATP + Reduced thioredoxin -> DATP + H2O + Oxidized thioredoxin  (cytosol)
   Genes: WP_066396896.1

106. Ribonucleoside triphosphate reductase  GTP, EC 1.17.4.2
   GTP + Reduced thioredoxin -> DGTP + H2O + Oxidized thioredoxin  (cytosol)
   Genes: WP_066396896.1

Genes: WP_066394254.1, WP_066390828.1, WP_066399321.1, WP_066390692.1, WP_066394020.1, WP_066390443.1, WP_066391871.1, WP_066394548.1, WP_066394653.1, WP_066395878.1, WP_066398344.1, WP_066399261.1, WP_082861291.1, WP_066239566.1, WP_066390500.1, WP_066396270.1, WP_066392350.1, WP_066396435.1, WP_066395722.1, WP_066397410.1, WP_066393532.1, WP_066392057.1, WP_066392065.1, WP_066392382.1, WP_066392657.1, WP_066395740.1, WP_066396967.1, WP_066398353.1, WP_082861407.1, WP_082861462.1, WP_082861554.1, WP_066390468.1, WP_066399020.1, WP_066395852.1, WP_066392417.1, WP_066394679.1, WP_066390553.1, WP_066398729.1, WP_066395665.1, WP_066396351.1, WP_066399273.1, WP_066392168.1, WP_066395342.1, WP_066399165.1, WP_066393554.1, WP_066396904.1, WP_066390529.1, WP_066397034.1, WP_082861571.1, WP_066396633.1, WP_066397616.1, WP_066399344.1, WP_066394590.1, WP_066392759.1, WP_066395854.1, WP_066398387.1, WP_066396069.1, WP_066396676.1, WP_066396331.1, WP_082861447.1, WP_066396896.1, WP_066397322.1, WP_066393724.1, WP_066393489.1, WP_066398955.1, WP_066394248.1